Pathway: Caprolactam degradation - Burkholderia sp. YI23
KEGG pathway byi00930
Organism: Burkholderia sp. YI23 (Prokaryotes > Bacteria > Betaproteobacteria > Burkholderia)
Derived from the reference map by orthology, which does not show that the pathway is active here.
Class: Metabolism > Xenobiotics biodegradation and metabolism

## Reactions
- Cyclohexanone => epsilon-Caprolactone. Cyclohexanone + Oxygen + NADPH + H+ <=> epsilon-Caprolactone + NADP+ + H2O (R02231, EC 1.14.13.22). Catalysed by cyclohexanone monooxygenase: BYI23_D005580.
- epsilon-Caprolactone => 6-Hydroxyhexanoic acid. epsilon-Caprolactone + H2O <=> 6-Hydroxyhexanoic acid (R03751, EC 3.1.1.17, 3.1.1.83). Catalysed by gluconolactonase: BYI23_D003050, BYI23_C003800, BYI23_C005760, BYI23_C005950, BYI23_B002640, BYI23_C012410; epsilon-lactone hydrolase: BYI23_C010570, BYI23_A002810.
- 6-Hydroxyhexanoic acid => Adipate semialdehyde. 6-Hydroxyhexanoic acid + NADP+ <=> Adipate semialdehyde + NADPH + H+ (R05231, EC 1.1.1.2). Catalysed by alcohol dehydrogenase (NADP+): BYI23_C006170.
- Adipyl-CoA => 5-Carboxy-2-pentenoyl-CoA. Adipyl-CoA + FAD <=> 5-Carboxy-2-pentenoyl-CoA + FADH2 (R06943, EC 1.3.99.-). Catalysed by acyl-CoA dehydrogenase: BYI23_C004540, BYI23_D005730.
- 5-Carboxy-2-pentenoyl-CoA => (3S)-3-Hydroxyadipyl-CoA. 5-Carboxy-2-pentenoyl-CoA + H2O <=> (3S)-3-Hydroxyadipyl-CoA (R06942, EC 4.2.1.17). Catalysed by enoyl-CoA hydratase: BYI23_A023040, BYI23_C008090.
- Cyclohexyl isocyanide => N-Cyclohexylformamide. N-Cyclohexylformamide <=> Cyclohexyl isocyanide + H2O (R05771, EC 4.2.1.103). Catalysed by cyclohexyl-isocyanide hydratase: pfpI (BYI23_B003790).

## Compounds on the reference map, across all species
Cyclohexanone; Cyclohexylamine; Cyclohexanol; 2-Hydroxycyclohexan-1-one; N-(6-Aminohexanoyl)-6-aminohexanoate; epsilon-Caprolactone; 3-Oxoadipyl-CoA; 6-Aminohexanoate; Cyclohexylsulfamate; 6-Hydroxyhexan-6-olide; trans-1,2-Cyclohexanediol; 1,8-Diazacyclotetradecane-2,9-dione; Adipate semialdehyde; 6-Hydroxyhexanoic acid; Adipate; Cyclohexane-1,2-dione; epsilon-Caprolactam; Cyclohexane; N-Cyclohexylformamide; Cyclohexyl isocyanide; cis-1,2-Cyclohexanediol; Adipyl-CoA; 5-Carboxy-2-pentenoyl-CoA; (3S)-3-Hydroxyadipyl-CoA; [N-(6-Aminohexanoyl)]n; 6-Aminohexanoate cyclic oligomer

## Related pathways
- Benzoate degradation
